Gut microbiome atlas model msp_1085: Drug metabolism - other enzymes
Organism: unclassified Oscillibacter (metagenomic species pangenome msp_1085)
9 reactions.
The model file names no subsystems; reactions are grouped by the subsystem or pathway that their identifiers have in BiGG, VMH, KEGG or MetaCyc, so a group may be only a fragment of its pathway.

1. 5,6-dihydro-5-fluorouracil amidohydrolase, EC 3.5.2.2
   H2O + 5-Fluorodihydrouracil -> H+ + 2-Fluoro-3-ureidopropionic acid  (cytosol)

2. 5-fluorouridine monophosphate:diphosphate, EC 2.4.2.10
   PRPP + 5-FU -> PPi + 5-Fluorouridine monophosphate  (cytosol)

3. ATP:5-fluorouridine 5'-phosphotransferase, EC 2.7.1.48
   ATP + 5-Fluorouridine <-> ADP + 5-Fluorouridine monophosphate  (cytosol)

4. ATP:5-fluorodeoxyuridine 5'-phosphotransferase, EC 2.7.1.21
   ATP + Floxuridine -> ADP + 5-Fluorodeoxyuridine monophosphate  (cytosol)

5. 6-thioinosine 5'-monophosphate:diphosphate, EC 2.4.2.8
   PRPP + Mercaptopurine <-> PPi + 6-Thioinosine 5'-monophosphate  (cytosol)

6. 6-thioinosine 5'-monophosphate:NAD+ oxidoreductase, EC 1.1.1.205
   H2O + NAD + 6-Thioinosine 5'-monophosphate <-> NADH + H+ + 6-Thioxanthine 5'-monophosphate  (cytosol)

7. 6-methylthiopurine 5'-monophosphate ribonucleotide:diphosphate, EC 2.4.2.8
   PRPP + 6-Methylmercaptopurine -> PPi + 6-Methylthioinosine-5'-monophosphate  (cytosol)

8. 6-thioguanosine monophosphate:diphosphate, EC 2.4.2.8
   PRPP + Thioguanine <-> PPi + 6-Thioguanosine monophosphate  (cytosol)

9. 6-thioxanthine 5'-monophosphate:L-glutamine amido-ligase, EC 6.3.5.2
   PPi + AMP + L-Glutamate + H+ + 6-Thioguanosine monophosphate -> H2O + ATP + L-Glutamine + 6-Thioxanthine 5'-monophosphate  (cytosol)